L-isoleucine biosynthesis in Kluyvera genomosp. 3

Class: Amino-acid biosynthesis. Proteins placed by automatic annotation (unreviewed entries).

Sub-pathway: 2-oxobutanoate from L-threonine
Step 1 of 1: threonine ammonia-lyase (EC 4.3.1.19). Genes: ilvA (GY169_22750, A0A248KLH2)
  L-threonine = 2-oxobutanoate + NH4(+) [RHEA:22108]

Sub-pathway: L-isoleucine from 2-oxobutanoate
Step 1 of 4: acetolactate synthase (EC 2.2.1.6). Genes: ilvN (GY169_19610, A0A248KKL7), ilvN (GY169_00440, A0A248KM66), ilvB (GY169_00435, A0A6G9RG96), GY169_22770 (A0A6G9RRJ5), ilvI (GY169_19615, A0A6G9RSE8)
  2 pyruvate + H(+) = (2S)-2-acetolactate + CO2 [RHEA:25249]
Step 2 of 4: ketol-acid reductoisomerase (NADP(+)) (EC 1.1.1.86); ketol-acid reductoisomerase [NAD(P)(+)] (EC 1.1.1.383). Genes: ilvC (GY169_22685, A0A6G9RT08)
  (2R)-2,3-dihydroxy-3-methylbutanoate + NADP(+) = (2S)-2-acetolactate + NADPH + H(+) [RHEA:22068]
  (2R,3R)-2,3-dihydroxy-3-methylpentanoate + NADP(+) = (S)-2-ethyl-2-hydroxy-3-oxobutanoate + NADPH + H(+) [RHEA:13493]
Step 3 of 4: dihydroxy-acid dehydratase (EC 4.2.1.9). Genes: ilvD (GY169_22755, A0A6G9RU29)
  (2R,3R)-2,3-dihydroxy-3-methylpentanoate = (S)-3-methyl-2-oxopentanoate + H2O [RHEA:27694]
  (2R)-2,3-dihydroxy-3-methylbutanoate = 3-methyl-2-oxobutanoate + H2O [RHEA:24809]
Step 4 of 4: branched-chain-amino-acid transaminase (EC 2.6.1.42). Genes: ilvE (GY169_22760, A0A6G9RR97)
  L-valine + 2-oxoglutarate = 3-methyl-2-oxobutanoate + L-glutamate [RHEA:24813]
  L-leucine + 2-oxoglutarate = 4-methyl-2-oxopentanoate + L-glutamate [RHEA:18321]
  L-isoleucine + 2-oxoglutarate = (S)-3-methyl-2-oxopentanoate + L-glutamate [RHEA:24801]
